One subsystem of KBase model GCF_000230955.2, a genome-scale metabolic model of Halobacterium sp. DL1: 5 reactions and 2 genes.
The model file names no subsystems; reactions are grouped by the subsystem or pathway that their identifiers have in BiGG, VMH, KEGG or MetaCyc, so a group may be only a fragment of its pathway.

1. 5,10-methylenetetrahydrofolate:NADP+ oxidoreductase, EC 1.5.1.5
   NADP + 5-10-Methylenetetrahydrofolate ⇌ NADPH + 5-10-Methenyltetrahydrofolate  (cytosol)
   Genes: HALDL1_RS10355

2. 5,10-Methenyltetrahydrofolate 5-hydrolase(decyclizing), EC 3.5.4.9
   H2O + 5-10-Methenyltetrahydrofolate ⇌ H+ + 10-Formyltetrahydrofolate  (cytosol)
   Genes: HALDL1_RS10355

3. 5,6,7,8-Tetrahydrofolate:NADP+ oxidoreductase, EC 1.5.1.3
   NADP + Tetrahydrofolate ⇌ NADPH + H+ + Dihydrofolate  (cytosol)
   Genes: HALDL1_RS08655

4. Dihydrofolate:NADP+ oxidoreductase, EC 1.5.1.3
   NADP + Dihydrofolate ⇌ NADPH + H+ + Folate  (cytosol)
   Genes: HALDL1_RS08655

5. 5-methyltetrahydrofolate:NAD+ oxidoreductase, EC 1.5.1.20
   NADH + H+ + 5-10-Methylenetetrahydrofolate → NAD + 5-Methyltetrahydrofolate  (cytosol)

Subsystem: One carbon pool by folate